Molybdopterin biosynthesis in Oncorhynchus mykiss

Class: Cofactor biosynthesis. Proteins placed by automatic annotation (unreviewed entries).

Member: molybdopterin synthase (EC 2.8.1.12). Genes: MOCS2 (A0A8C7RNI1)
  2 [molybdopterin-synthase sulfur-carrier protein]-C-terminal-Gly-aminoethanethioate + cyclic pyranopterin phosphate + H2O = molybdopterin + 2 [molybdopterin-synthase sulfur-carrier protein]-C-terminal Gly-Gly + 2 H(+) [RHEA:26333]
Member: molybdopterin molybdotransferase (EC 2.10.1.1); molybdopterin adenylyltransferase (EC 2.7.7.75). Genes: LOC110521090 (A0A8C7PDU3), ENSOMYG00000024896.2 (A0A8C7RM96), ENSOMYG00000026811.2 (A0A8C7RV41), ENSOMYG00000032262.2 (A0A8C7SL45)
  adenylyl-molybdopterin + molybdate = Mo-molybdopterin + AMP + H(+) [RHEA:35047]
  molybdopterin + ATP + H(+) = adenylyl-molybdopterin + diphosphate [RHEA:31331]
Member: molybdopterin-synthase adenylyltransferase (EC 2.7.7.80); molybdopterin synthase sulfurtransferase (EC 2.8.1.11). Genes: MOCS3 (A0A8C7TB90)
  [molybdopterin-synthase sulfur-carrier protein]-C-terminal Gly-Gly + ATP + H(+) = [molybdopterin-synthase sulfur-carrier protein]-C-terminal Gly-Gly-AMP + diphosphate [RHEA:43616]
  [molybdopterin-synthase sulfur-carrier protein]-C-terminal Gly-Gly-AMP + S-sulfanyl-L-cysteinyl-[cysteine desulfurase] + AH2 = [molybdopterin-synthase sulfur-carrier protein]-C-terminal-Gly-aminoethanethioate + L-cysteinyl-[cysteine desulfurase] + A + AMP + 2 H(+) [RHEA:48612]
Member: cyclic pyranopterin monophosphate synthase (EC 4.6.1.17). Genes: ENSOMYG00000029210.2 (A0A8C7S9X9)
  (8S)-3',8-cyclo-7,8-dihydroguanosine 5'-triphosphate = cyclic pyranopterin phosphate + diphosphate [RHEA:49580]
Member: cyclic pyranopterin monophosphate synthase (EC 4.6.1.17); GTP 3',8-cyclase (EC 4.1.99.22). Genes: mocs1 (A0A8C7TA71)
  (8S)-3',8-cyclo-7,8-dihydroguanosine 5'-triphosphate = cyclic pyranopterin phosphate + diphosphate [RHEA:49580]
  GTP + AH2 + S-adenosyl-L-methionine = (8S)-3',8-cyclo-7,8-dihydroguanosine 5'-triphosphate + 5'-deoxyadenosine + L-methionine + A + H(+) [RHEA:49576]
Other members. Genes: ENSOMYG00000024464.2 (A0A8C7RLE4), ENSOMYG00000026811.2 (A0A8K9Y7P2)
